Glyoxylate cycle in Aliidongia dinghuensis

Class: Carbohydrate metabolism. Proteins placed by automatic annotation (unreviewed entries).

Sub-pathway: (S)-malate from isocitrate
Step 2 of 2: malate synthase (EC 2.3.3.9). Genes: GCM10011611_12540 (A0A8J2YR99)
  glyoxylate + acetyl-CoA + H2O = (S)-malate + CoA + H(+) [RHEA:18181]
